One carbon pool by folate - Pseudomonas lalucatii
KEGG pathway plau00670
Organism: Pseudomonas lalucatii (Prokaryotes > Bacteria > other Gammaproteobacteria > Pseudomonas)
Genes are placed on KEGG's reference pathway by orthology. The organism may not use every step.
Only part of this genome's gene assignments is listed here.
Class: Metabolism > Metabolism of cofactors and vitamins

[C1-unit interconversion, prokaryotes (module M00140, partly present)]
1) Tetrahydrofolate <=> 5,10-Methylenetetrahydrofolate. 5,10-Methylenetetrahydrofolate + Glycine + H2O <=> Tetrahydrofolate + L-Serine (R00945, EC 2.1.2.1). Catalysed by glycine hydroxymethyltransferase: I0D68_00565, I0D68_04880, I0D68_11420, I0D68_13255.
2) 5,10-Methylenetetrahydrofolate <=> 5,10-Methenyltetrahydrofolate. 5,10-Methylenetetrahydrofolate + NADP+ <=> 5,10-Methenyltetrahydrofolate + NADPH (R01220, EC 1.5.1.5). Catalysed by methylenetetrahydrofolate dehydrogenase (NADP+) / methenyltetrahydrofolate cyclohydrolase: folD (I0D68_04750).
3) 5,10-Methenyltetrahydrofolate <=> 10-Formyltetrahydrofolate. 5,10-Methenyltetrahydrofolate + H2O <=> 10-Formyltetrahydrofolate + H+ (R01655, EC 3.5.4.9). Catalysed by methylenetetrahydrofolate dehydrogenase (NADP+) / methenyltetrahydrofolate cyclohydrolase: folD.
4) 10-Formyltetrahydrofolate <=> Tetrahydrofolate. Reaction R00943.

[Methionine degradation (module M00035, partly present)]
1) L-Methionine => S-Adenosyl-L-methionine. Orthophosphate + Diphosphate + S-Adenosyl-L-methionine <=> ATP + L-Methionine + H2O (R00177, EC 2.5.1.6). Catalysed by S-adenosylmethionine synthetase: I0D68_11075.
2) S-Adenosyl-L-methionine => S-Adenosyl-L-homocysteine. Reaction R04858.
3) S-Adenosyl-L-homocysteine => L-Homocysteine. S-Adenosyl-L-homocysteine + H2O <=> Adenosine + L-Homocysteine (R00192, EC 3.13.2.1). Catalysed by adenosylhomocysteinase: I0D68_11065.
4) L-Serine + L-Homocysteine => L-Cystathionine. Reaction R01290.

[Further reactions]
* N,N-Dimethylglycine => Sarcosine. N,N-Dimethylglycine + Tetrahydrofolate + Electron-transferring flavoprotein <=> Sarcosine + 5,10-Methylenetetrahydrofolate + Reduced electron-transferring flavoprotein (R01565, EC 1.5.8.4). Catalysed by dimethylglycine dehydrogenase: I0D68_04700.
* L-Cystathionine => L-Cysteine. L-Cystathionine + H2O <=> L-Cysteine + Ammonia + 2-Oxobutanoate (R01001, EC 4.4.1.1). Catalysed by cystathionine gamma-lyase: I0D68_01025.
* Betaine aldehyde => Betaine. Betaine aldehyde + NAD+ + H2O <=> Betaine + NADH + 2 H+ (R02565, EC 1.2.1.8). Catalysed by betaine-aldehyde dehydrogenase: betB (I0D68_11225).
* Betaine aldehyde => Betaine. Betaine aldehyde + NADP+ + H2O <=> Betaine + NADPH + 2 H+ (R02566, EC 1.2.1.8). Catalysed by betaine-aldehyde dehydrogenase: betB.
* Tetrahydrofolate <=> 5,10-Methylenetetrahydrofolate. [Protein]-S8-aminomethyldihydrolipoyllysine + Tetrahydrofolate <=> Dihydrolipoylprotein + 5,10-Methylenetetrahydrofolate + Ammonia (R04125, EC 2.1.2.10). Catalysed by glycine cleavage system T protein (aminomethyltransferase): gcvT (I0D68_04890), gcvT (I0D68_08185).
* Dihydrofolate <=> Tetrahydrofolate. Tetrahydrofolate + NAD+ <=> Dihydrofolate + NADH + H+ (R00936, EC 1.5.1.3). Catalysed by dihydrofolate reductase: I0D68_10400; dihydromonapterin reductase / dihydrofolate reductase: folM (I0D68_04320).
* Dihydrofolate <=> Tetrahydrofolate. Tetrahydrofolate + NADP+ <=> Dihydrofolate + NADPH + H+ (R00939, EC 1.5.1.3). Catalysed by dihydrofolate reductase: I0D68_10400; dihydromonapterin reductase / dihydrofolate reductase: folM.
* 5,10-Methenyltetrahydrofolate => Folinic acid. Folinic acid <=> 5,10-Methenyltetrahydrofolate + H2O (R02300, EC 2.1.2.10). Catalysed by glycine cleavage system T protein (aminomethyltransferase): gcvT.
* Folinic acid => 5,10-Methenyltetrahydrofolate. ATP + Folinic acid + H+ <=> ADP + Orthophosphate + 5,10-Methenyltetrahydrofolate (R02301, EC 6.3.3.2). Catalysed by 5-formyltetrahydrofolate cyclo-ligase: I0D68_08240.
* 5,10-Methenyltetrahydrofolate => Tetrahydrofolate. 5'-Phosphoribosylglycinamide + 5,10-Methenyltetrahydrofolate + H2O <=> 5'-Phosphoribosyl-N-formylglycinamide + Tetrahydrofolate (R04326, EC 2.1.2.2). Catalysed by phosphoribosylglycinamide formyltransferase 1: purN (I0D68_16465).
* 10-Formyltetrahydrofolate => Tetrahydrofolate. 10-Formyltetrahydrofolate + H2O <=> Formate + Tetrahydrofolate (R00944, EC 3.5.1.10). Catalysed by formyltetrahydrofolate deformylase: purU (I0D68_04755), purU (I0D68_11445).
* 10-Formyltetrahydrofolate <=> Tetrahydrofolate. 10-Formyltetrahydrofolate + 5'-Phosphoribosylglycinamide <=> Tetrahydrofolate + 5'-Phosphoribosyl-N-formylglycinamide (R04325, EC 2.1.2.2). Catalysed by phosphoribosylglycinamide formyltransferase 1: purN.
* 10-Formyltetrahydrofolate <=> Tetrahydrofolate. 10-Formyltetrahydrofolate + 1-(5'-Phosphoribosyl)-5-amino-4-imidazolecarboxamide <=> Tetrahydrofolate + 1-(5'-Phosphoribosyl)-5-formamido-4-imidazolecarboxamide (R04560, EC 2.1.2.3). Catalysed by phosphoribosylaminoimidazolecarboxamide formyltransferase / IMP cyclohydrolase: purH (I0D68_06715).
* Folate => Tetrahydrofolate. Tetrahydrofolate + 2 NAD+ <=> Folate + 2 NADH + 2 H+ (R00937, EC 1.5.1.3). Catalysed by dihydrofolate reductase: I0D68_10400.
* Folate => Tetrahydrofolate. Tetrahydrofolate + 2 NADP+ <=> Folate + 2 NADPH + 2 H+ (R00940, EC 1.5.1.3). Catalysed by dihydrofolate reductase: I0D68_10400.
* Folate <=> Dihydrofolate. Dihydrofolate + NAD+ <=> Folate + NADH + H+ (R02235, EC 1.5.1.3). Catalysed by dihydrofolate reductase: I0D68_10400.
* Folate <=> Dihydrofolate. Dihydrofolate + NADP+ <=> Folate + NADPH + H+ (R02236, EC 1.5.1.3). Catalysed by dihydrofolate reductase: I0D68_10400.

[Other genes on the map]
* I0D68_08175: glycine dehydrogenase (aminomethyl-transferring) [K00281; EC 1.4.4.2]
* lpdA (I0D68_21040): (GenBank) dihydrolipoyl dehydrogenase [K00382; EC 1.8.1.4]
* gcvH (I0D68_04865): glycine cleavage system H protein [K02437]
* gcvH (I0D68_08180): glycine cleavage system H protein [K02437]

[Modules complete in this genome]
* Glycine cleavage system (M00621)
